Pathway: Phenylalanine, tyrosine and tryptophan biosynthesis - Pseudomonas protegens Pf-5
KEGG pathway pfl00400
Organism: Pseudomonas protegens Pf-5 (Prokaryotes > Bacteria > other Gammaproteobacteria > Pseudomonas)
Projected from a reference pathway through KEGG orthologs, so not all of it need apply to this organism.
Class: Metabolism > Amino acid metabolism

Shikimate pathway, phosphoenolpyruvate + erythrose-4P => chorismate (module M00022, complete in this genome):
1. Phosphoenolpyruvate + D-Erythrose 4-phosphate => 2-Dehydro-3-deoxy-D-arabino-heptonate 7-phosphate. Phosphoenolpyruvate + D-Erythrose 4-phosphate + H2O <=> 2-Dehydro-3-deoxy-D-arabino-heptonate 7-phosphate + Orthophosphate (R01826, EC 2.5.1.54). Catalysed by 3-deoxy-7-phosphoheptulonate synthase: aroF_1 (PFL_3568), PFL_4254, aroF_2 (PFL_4274).
2. 2-Dehydro-3-deoxy-D-arabino-heptonate 7-phosphate => 3-Dehydroquinate. 2-Dehydro-3-deoxy-D-arabino-heptonate 7-phosphate <=> 3-Dehydroquinate + Orthophosphate (R03083, EC 4.2.3.4). Catalysed by 3-dehydroquinate synthase: PFL_5540, aroB (PFL_0451).
3. 3-Dehydroquinate <=> 3-Dehydroshikimate. 3-Dehydroquinate <=> 3-Dehydroshikimate + H2O (R03084, EC 4.2.1.10). Catalysed by 3-dehydroquinate dehydratase II: aroQ_1 (PFL_5381), aroQ_2 (PFL_0673).
4. 3-Dehydroshikimate <=> Shikimate. Shikimate + NADP+ <=> 3-Dehydroshikimate + NADPH + H+ (R02413, EC 1.1.1.25). Catalysed by shikimate dehydrogenase: aroE (PFL_0028).
5. Shikimate => Shikimate 3-phosphate. ATP + Shikimate <=> ADP + Shikimate 3-phosphate (R02412, EC 2.7.1.71). Catalysed by shikimate kinase: aroK (PFL_0450).
6. Shikimate 3-phosphate <=> 5-O-(1-Carboxyvinyl)-3-phosphoshikimate. Phosphoenolpyruvate + Shikimate 3-phosphate <=> Orthophosphate + 5-O-(1-Carboxyvinyl)-3-phosphoshikimate (R03460, EC 2.5.1.19). Catalysed by 3-phosphoshikimate 1-carboxyvinyltransferase: PFL_4652; cyclohexadieny/prephenate dehydrogenase / 3-phosphoshikimate 1-carboxyvinyltransferase: aroA (PFL_4310).
7. 5-O-(1-Carboxyvinyl)-3-phosphoshikimate => Chorismate. 5-O-(1-Carboxyvinyl)-3-phosphoshikimate <=> Chorismate + Orthophosphate (R01714, EC 4.2.3.5). Catalysed by chorismate synthase: aroC (PFL_4348).

Tryptophan biosynthesis, chorismate => tryptophan (module M00023, complete in this genome):
1. Chorismate => Anthranilate. Chorismate + Ammonia <=> Anthranilate + Pyruvate + H2O (R00985, EC 4.1.3.27). Catalysed by anthranilate synthase component I: trpE (PFL_5629); anthranilate synthase component II: trpG (PFL_5623). Alternatively: Chorismate + L-Glutamine <=> Anthranilate + Pyruvate + L-Glutamate (R00986, EC 4.1.3.27). Catalysed by anthranilate synthase component I: trpE; anthranilate synthase component II: trpG.
2. Anthranilate <=> N-(5-Phospho-D-ribosyl)anthranilate. N-(5-Phospho-D-ribosyl)anthranilate + Diphosphate <=> Anthranilate + 5-Phospho-alpha-D-ribose 1-diphosphate (R01073, EC 2.4.2.18). Catalysed by anthranilate phosphoribosyltransferase: trpD (PFL_5622).
3. N-(5-Phospho-D-ribosyl)anthranilate <=> 1-(2-Carboxyphenylamino)-1-deoxy-D-ribulose 5-phosphate (R03509, EC 5.3.1.24). Catalysed by phosphoribosylanthranilate isomerase: trpF (PFL_2072).
4. 1-(2-Carboxyphenylamino)-1-deoxy-D-ribulose 5-phosphate <=> Indoleglycerol phosphate. 1-(2-Carboxyphenylamino)-1-deoxy-D-ribulose 5-phosphate <=> Indoleglycerol phosphate + CO2 + H2O (R03508, EC 4.1.1.48). Catalysed by indole-3-glycerol phosphate synthase: trpC (PFL_5621).
5. Indoleglycerol phosphate <=> L-Tryptophan. L-Serine + Indoleglycerol phosphate <=> L-Tryptophan + D-Glyceraldehyde 3-phosphate + H2O (R02722, EC 4.2.1.20). Catalysed by tryptophan synthase alpha chain: trpA (PFL_0036); tryptophan synthase beta chain: trpB (PFL_0037).

Phenylalanine biosynthesis, chorismate => phenylpyruvate => phenylalanine (module M00024, complete in this genome):
1. Chorismate <=> Prephenate (R01715, EC 5.4.99.5). Catalysed by chorismate mutase: PFL_0385; chorismate mutase / prephenate dehydratase: pheA (PFL_4312).
2. Prephenate => Phenylpyruvate. Prephenate <=> Phenylpyruvate + H2O + CO2 (R01373, EC 4.2.1.51, 4.2.1.91). Catalysed by cyclohexadienyl dehydratase: pheC (PFL_1493); chorismate mutase / prephenate dehydratase: pheA.
3. Phenylpyruvate <=> L-Phenylalanine. L-Phenylalanine + 2-Oxoglutarate <=> Phenylpyruvate + L-Glutamate (R00694, EC 2.6.1.1, 2.6.1.57, 2.6.1.9). Catalysed by aspartate aminotransferase: PFL_2138; aspartate aminotransferase: PFL_1609; histidinol-phosphate aminotransferase: hisC_2 (PFL_4311), hisC_1 (PFL_0930); aromatic-amino-acid transaminase: PFL_2045.

Tyrosine biosynthesis, chorismate => arogenate => tyrosine (module M00040, complete in this genome):
1. Chorismate <=> Prephenate. Reaction R01715 (PFL_0385, pheA), as in step 1 of module M00024.
2. Prephenate => L-Arogenate. Oxaloacetate + L-Arogenate <=> L-Aspartate + Prephenate (R01731, EC 2.6.1.57). Catalysed by aromatic-amino-acid transaminase: PFL_2045.
3. L-Arogenate => L-Tyrosine. L-Arogenate + NAD+ <=> L-Tyrosine + CO2 + NADH + H+ (R00732, EC 1.3.1.43). Catalysed by cyclohexadieny/prephenate dehydrogenase / 3-phosphoshikimate 1-carboxyvinyltransferase: aroA.

Tyrosine biosynthesis, chorismate => HPP => tyrosine (module M00025, partly present):
1. Chorismate <=> Prephenate. Reaction R01715 (PFL_0385, pheA), as in step 1 of module M00024.
2. Prephenate <=> 3-(4-Hydroxyphenyl)pyruvate. Prephenate + NAD+ <=> 3-(4-Hydroxyphenyl)pyruvate + CO2 + NADH + H+ (R01728, EC 1.3.1.12). Catalysed by cyclohexadieny/prephenate dehydrogenase / 3-phosphoshikimate 1-carboxyvinyltransferase: aroA.
3. 3-(4-Hydroxyphenyl)pyruvate <=> L-Tyrosine. L-Tyrosine + 2-Oxoglutarate <=> 3-(4-Hydroxyphenyl)pyruvate + L-Glutamate (R00734, EC 2.6.1.1, 2.6.1.57, 2.6.1.9). Catalysed by aspartate aminotransferase: PFL_2138; aspartate aminotransferase: PFL_1609; histidinol-phosphate aminotransferase: hisC_2, hisC_1; aromatic-amino-acid transaminase: PFL_2045.

Further reactions:
  L-Arogenate => L-Phenylalanine. L-Arogenate <=> L-Phenylalanine + H2O + CO2 (R00691, EC 4.2.1.51, 4.2.1.91). Catalysed by cyclohexadienyl dehydratase: pheC; chorismate mutase / prephenate dehydratase: pheA.
  3-Dehydroshikimate => 3,4-Dihydroxybenzoate. 3-Dehydroshikimate <=> 3,4-Dihydroxybenzoate + H2O (R01627, EC 4.2.1.118). Catalysed by 3-dehydroshikimate dehydratase: PFL_5385.
  Shikimate <=> 3-Dehydroshikimate. Shikimate + PQQ <=> 3-Dehydroshikimate + PQQH2 (R02415, EC 1.1.5.8). Catalysed by quinate dehydrogenase (quinone): quiA (PFL_5668).
  Shikimate <=> 3-Dehydroshikimate. Shikimate + NAD+ <=> 3-Dehydroshikimate + NADH + H+ (R06847, EC 1.1.1.24). Catalysed by quinate/shikimate dehydrogenase (NAD+): aroE (PFL_5382).
  Indoleglycerol phosphate <=> Indole. Indoleglycerol phosphate <=> Indole + D-Glyceraldehyde 3-phosphate (R02340, EC 4.2.1.20). Catalysed by tryptophan synthase alpha chain: trpA; tryptophan synthase beta chain: trpB.
  Indole => L-Tryptophan. L-Serine + Indole <=> L-Tryptophan + H2O (R00674, EC 4.2.1.20). Catalysed by tryptophan synthase alpha chain: trpA; tryptophan synthase beta chain: trpB.
  L-Phenylalanine => L-Tyrosine. Tetrahydrobiopterin + L-Phenylalanine + Oxygen <=> Dihydrobiopterin + L-Tyrosine + H2O (R01795, EC 1.14.16.1). Catalysed by phenylalanine-4-hydroxylase: phhA (PFL_1611).
  Quinate <=> 3-Dehydroquinate. Quinate + NAD+ <=> 3-Dehydroquinate + NADH + H+ (R01872, EC 1.1.1.24). Catalysed by quinate/shikimate dehydrogenase (NAD+): aroE.
  Quinate <=> 3-Dehydroquinate. Quinate + PQQ <=> PQQH2 + 3-Dehydroquinate (R01873, EC 1.1.5.8). Catalysed by quinate dehydrogenase (quinone): quiA.

Modules complete in this genome:
  Shikimate pathway, phosphoenolpyruvate + erythrose-4P => chorismate (M00022)
  Tryptophan biosynthesis, chorismate => tryptophan (M00023)
  Phenylalanine biosynthesis, chorismate => phenylpyruvate => phenylalanine (M00024)
  Tyrosine biosynthesis, chorismate => arogenate => tyrosine (M00040)
